Protein biosynthesis > organelle machinery > mitochondrial ribosome > small ribosomal subunit proteome > component mtRPS3
Lonicera japonica, MapMan bin assignment (PLAZA 5.0)

Identifier: 17.7.1.2.2
Parent bin: Protein biosynthesis > organelle machinery > mitochondrial ribosome > small ribosomal subunit proteome

Genes assigned to this bin (1):
- Lj2P1221T93
